A KEGG organism pathway
Organism: Python bivittatus (Burmese python) (Eukaryotes > Animals > Reptiles > Squamata)
Genes are placed on KEGG's reference pathway by orthology. The organism may not use every step.

## Interactions and regulation (reference wiring, genes placed by orthology)
Key: -> activation, -| inhibition, => induced expression, =| repressed expression, --- binding, -+- dissociation, ..> indirect effect, -/- lost interaction, ... state change.
LFNG/RFNG -> NOTCH1/NOTCH3/NOTCH4 (inhibition)
NOTCH1/NOTCH3/NOTCH4 -> DTX4 group (DTX4, DTX2, DTX1, DTX3L, DTX3)
NOTCH1/NOTCH3/NOTCH4 is linked to RBPJ/RBPJL via Notch intracellular domain
RBPJ/RBPJL => HES1/HES4; PTCRA; HEY1/HEY2; NRARP
RBPJ/RBPJL --- SNW1
DLL3/DLL4/DLL1 -> NOTCH1/NOTCH3/NOTCH4
JAG1/JAG2 -> NOTCH1/NOTCH3/NOTCH4 (inhibition)
ADAM17 -> NOTCH1/NOTCH3/NOTCH4
NUMB/103055943 [NUMBL] -| NOTCH1/NOTCH3/NOTCH4
ITCH -| NOTCH1/NOTCH3/NOTCH4 (ubiquitination)
the complex of PSEN1/PSEN2 + PSENEN + NCSTN -> NOTCH1/NOTCH3/NOTCH4
the complex of EP300 group (EP300, CREBBP, KAT2B, KAT2A) + MAML1/MAML3/MAML2 -> RBPJ/RBPJL
DVL3/DVL2/DVL1 -| NOTCH1/NOTCH3/NOTCH4
SPEN -| RBPJ/RBPJL
the complex of HDAC2/HDAC1 + CTBP2 group (CTBP2, CTBP1, 103049294 [CTBP], 103067792 [CTBP]) -| RBPJ/RBPJL
HES1/HES4 -| RBPJ/RBPJL
the complex of HDAC2/HDAC1 + 103064241 [GRO] -| RBPJ/RBPJL
the complex of HDAC2/HDAC1 + CIRSR + NCOR2 -| RBPJ/RBPJL
NRARP -| RBPJ/RBPJL
ATXN1/ATXN1L -| RBPJ/RBPJL

## Genes
DVL3 (103051186): segment polarity protein dishevelled homolog DVL-3 [K02353]
DVL2 (103060252): LOW QUALITY PROTEIN: segment polarity protein dishevelled homolog DVL-2 [K02353]
DVL1 (103061389): segment polarity protein dishevelled homolog DVL-1-like [K02353]
NOTCH1 (103058323): Notch 1 [K02599]
103049294: C-terminal-binding protein 2 [K04496; EC 1.1.1.428]
CTBP2 (103058942): C-terminal-binding protein 2 [K04496; EC 1.1.1.428]
CTBP1 (103066654): C-terminal-binding protein 1 isoform X4 [K04496; EC 1.1.1.428]
103067792: uncharacterized protein LOC103067792 [K04496; EC 1.1.1.428]
103064241: transducin-like enhancer protein 1 [K04497]
EP300 (103059972): histone acetyltransferase p300 [K04498; EC 2.3.1.48]
CREBBP (103064490): CREB-binding protein [K04498; EC 2.3.1.48]
PSEN1 (103054489): presenilin 1 [K04505; EC 3.4.23.-]
PSEN2 (103051424): presenilin 2 [K04522; EC 3.4.23.-]
ITCH (103052699): E3 ubiquitin-protein ligase Itchy isoform X1 [K05632; EC 2.3.2.26]
LFNG (103060821): beta-1,3-N-acetylglucosaminyltransferase lunatic fringe [K05948; EC 2.4.1.222]
RFNG (103063742): beta-1,3-N-acetylglucosaminyltransferase radical fringe isoform X2 [K05948; EC 2.4.1.222]
DLL3 (103049977): delta [K06051]
DLL4 (103054339): delta [K06051]
DLL1 (103059085): delta [K06051]
JAG1 (103048531): jagged-1 [K06052]
RBPJ (103060213): recombining binding protein suppressor of hairless [K06053]
RBPJL (103067192): recombining binding protein suppressor of hairless [K06053]
HES1 (103049451): transcription factor HES-1 [K06054]
HES4 (103056990): transcription factor HES-1-like [K06054]
PTCRA (112540450): pre T-cell antigen receptor alpha [K06056]
NUMB (103055129): numb [K06057]
103055943: numb [K06057]
DTX4 (103055711): E3 ubiquitin-protein ligase DTX4 [K06058; EC 2.3.2.27]
DTX2 (103056060): probable E3 ubiquitin-protein ligase DTX2 isoform X1 [K06058; EC 2.3.2.27]
DTX1 (103063651): E3 ubiquitin-protein ligase DTX1 [K06058; EC 2.3.2.27]
DTX3L (103066260): E3 ubiquitin-protein ligase DTX3L [K06058; EC 2.3.2.27]
DTX3 (103068133): probable E3 ubiquitin-protein ligase DTX3 [K06058; EC 2.3.2.27]
ADAM17 (103060091): disintegrin and metalloproteinase domain-containing protein 17 [K06059; EC 3.4.24.86]
MAML1 (103055210): mastermind [K06061]
MAML3 (103058472): mastermind [K06061]
MAML2 (103060893): mastermind [K06061]
KAT2B (103060138): histone acetyltransferase KAT2B [K06062; EC 2.3.1.48]
KAT2A (103067908): histone acetyltransferase KAT2A [K06062; EC 2.3.1.48]
SNW1 (103050386): SNW domain-containing protein 1 [K06063]
NCOR2 (103056940): nuclear receptor corepressor 2 isoform X1 [K06065]
CIRSR (103055685): CBF1 interacting corepressor [K06066]
HDAC2 (103058754): histone deacetylase 2 [K06067; EC 3.5.1.98]
HDAC1 (103063231): histone deacetylase 1-like [K06067; EC 3.5.1.98]
PSENEN (103058464): presenilin enhancer 2 [K06170]
NCSTN (103049766): nicastrin [K06171]
HEY1 (103053564): hairy and enhancer of split related with YRPW motif [K09091]
HEY2 (103057519): hairy and enhancer of split related with YRPW motif [K09091]
NOTCH3 (103050452): Notch 3 [K20995]
NOTCH4 (103063184): Notch 4 [K20996]
JAG2 (103060588): jagged-2 [K21635]
ATXN1 (103051513): ataxin-1 [K23616]
ATXN1L (103063732): ataxin-1 [K23616]
SPEN (103057302): msx2-interacting protein isoform X1 [K25100]
NRARP (103058357): Notch-regulated ankyrin repeat-containing protein [K26480]

This pathway is Notch signaling pathway - Python bivittatus (Burmese python).
KEGG pathway pbi04330
Class: Environmental Information Processing > Signal transduction

The Notch signaling pathway is an evolutionarily conserved, intercellular signaling mechanism essential for proper embryonic development in all metazoan organisms in the Animal kingdom. The Notch proteins (Notch1-Notch4 in vertebrates) are single-pass receptors that are activated by the Delta (or Delta-like) and Jagged/Serrate families of membrane-bound ligands. They are transported to the plasma membrane as cleaved, but otherwise intact polypeptides. Interaction with ligand leads to two additional proteolytic cleavages that liberate the Notch intracellular domain (NICD) from the plasma membrane. The NICD translocates to the nucleus, where it forms a complex with the DNA binding protein CSL, displacing a histone deacetylase (HDAc)-co-repressor (CoR) complex from CSL. Components of an activation complex, such as MAML1 and histone acetyltransferases (HATs), are recruited to the NICD-CSL complex, leading to the transcriptional activation of Notch target genes.
